MapMan bin: Protein modification > lipidation > glycophosphatidylinositol (GPI) anchor addition > GPI transamidase complex > component GAA1
Species: Vaccinium macrocarpon
Database: MapMan bin assignment (PLAZA 5.0)
Identifier: 18.3.4.2.5
Parent bin: Protein modification > lipidation > glycophosphatidylinositol (GPI) anchor addition > GPI transamidase complex

Genes assigned to this bin (2):
- vmacro06910
- vmacro18287
